# Amino acid metabolism > degradation > threonine > threonine aldolase

Organism: Eragrostis curvula
Source: MapMan bin assignment (PLAZA 5.0)

Genes assigned to this bin (4):
EJB05_38726, EJB05_38727, EJB05_54138, EJB05_54140

Identifier: 4.2.5.1
Parent bin: Amino acid metabolism > degradation > threonine
